LPS core biosynthesis in Achromobacter pulmonis

Class: Bacterial outer membrane biogenesis. Proteins placed by automatic annotation (unreviewed entries).

Member: lipid IVA 3-deoxy-D-manno-octulosonic acid transferase (EC 2.4.99.12). Genes: C1I89_25150 (A0A2N8KCG9), waaA (LMG26788_02835, A0A6S7D4E9)
  lipid IVA (E. coli) + CMP-3-deoxy-beta-D-manno-octulosonate = alpha-Kdo-(2->6)-lipid IVA (E. coli) + CMP + H(+) [RHEA:28066]
Member: 3-deoxy-D-manno-octulosonic acid kinase (EC 2.7.1.166). Genes: kdkA (C1I89_21725, A0A2N8KDD4), kdkA (LMG26788_04734, A0A6S7EJ33)
  an alpha-Kdo-(2->6)-lipid IVA + ATP = a 4-O-phospho-alpha-Kdo-(2->6)-lipid IVA + ADP + H(+) [RHEA:74271]
